A KEGG organism pathway
Organism: Xenia sp. Carnegie-2017 (soft corals) (Eukaryotes > Animals > other Eumetazoa > Cnidarians)
Genes are placed on KEGG's reference pathway by orthology. The organism may not use every step.

[Reaction sequence 1]
Step 1: Uracil <=> 5,6-Dihydrouracil. 5,6-Dihydrouracil + NADP+ <=> Uracil + NADPH + H+ (R00978, EC 1.3.1.2). Catalysed by dihydropyrimidine dehydrogenase (NADP+): 124434293.
Step 2: 5,6-Dihydrouracil <=> 3-Ureidopropionate. 5,6-Dihydrouracil + H2O <=> 3-Ureidopropionate (R02269, EC 3.5.2.2). Catalysed by dihydropyrimidinase: 124452864.
Step 3: 3-Ureidopropionate => beta-Alanine. 3-Ureidopropionate + H2O <=> beta-Alanine + CO2 + Ammonia (R00905, EC 3.5.1.6). Catalysed by beta-ureidopropionase: 124434763.
Step 4: New starting compound: Thymine <=> (R)-5,6-Dihydrothymine. (R)-5,6-Dihydrothymine + NADP+ <=> Thymine + NADPH + H+ (R01415, EC 1.3.1.2). Catalysed by dihydropyrimidine dehydrogenase (NADP+): 124434293.
Step 5: (R)-5,6-Dihydrothymine <=> (R)-3-Ureidoisobutyrate. (R)-5,6-Dihydrothymine + H2O <=> (R)-3-Ureidoisobutyrate (R03055, EC 3.5.2.2). Catalysed by dihydropyrimidinase: 124452864.
Step 6: (R)-3-Ureidoisobutyrate => (R)-3-Amino-2-methylpropanoate. (R)-3-Ureidoisobutyrate + H2O <=> (R)-3-Amino-2-methylpropanoate + CO2 + Ammonia (R04666, EC 3.5.1.6). Catalysed by beta-ureidopropionase: 124434763.

[Reaction sequence 2]
Step 1: UDP => dUDP. dUDP + Thioredoxin disulfide + H2O <=> Thioredoxin + UDP (R02018, EC 1.17.4.1). Catalysed by ribonucleoside-diphosphate reductase subunit M1: 124445975; ribonucleoside-diphosphate reductase subunit M2: 124440785, 124443692.
Step 2: dUDP <=> dUTP. ATP + dUDP <=> ADP + dUTP (R02331, EC 2.7.4.6). Catalysed by nucleoside-diphosphate kinase: 124445866, 124437122, 124446675, 124447386, 124450892, 124451598, 124451599; adenylate/nucleoside-diphosphate kinase: 124442482.
Step 3: dUTP => dUMP. dUTP + H2O <=> dUMP + Diphosphate (R02100, EC 3.6.1.23). Catalysed by dUTP diphosphatase: 124450823.
Step 4: dUMP => dTMP. dUMP + 5,10-Methylenetetrahydrofolate <=> Dihydrofolate + dTMP (R02101, EC 2.1.1.45). Catalysed by thymidylate synthase: 124458580.
Step 5: dTMP => dTDP. ATP + dTMP <=> ADP + dTDP (R02094, EC 2.7.4.9). Catalysed by dTMP kinase: 124446630.
Step 6: dTDP <=> dTTP. ATP + dTDP <=> ADP + dTTP (R02093, EC 2.7.4.6). Catalysed by nucleoside-diphosphate kinase: 124445866, 124437122, 124446675, 124447386, 124450892, 124451598, 124451599; adenylate/nucleoside-diphosphate kinase: 124442482.

[Reaction sequence 3]
Step 1: ADP => dADP. dADP + Thioredoxin disulfide + H2O <=> Thioredoxin + ADP (R02017, EC 1.17.4.1). Catalysed by ribonucleoside-diphosphate reductase subunit M1: 124445975; ribonucleoside-diphosphate reductase subunit M2: 124440785, 124443692.
Step 2: dADP => dATP. ATP + dADP <=> ADP + dATP (R01137, EC 2.7.4.6). Catalysed by nucleoside-diphosphate kinase: 124445866, 124437122, 124446675, 124447386, 124450892, 124451598, 124451599; adenylate/nucleoside-diphosphate kinase: 124442482.
Step 3: New starting compound: GDP => dGDP. dGDP + Thioredoxin disulfide + H2O <=> GDP + Thioredoxin (R02019, EC 1.17.4.1). Catalysed by ribonucleoside-diphosphate reductase subunit M1: 124445975; ribonucleoside-diphosphate reductase subunit M2: 124440785, 124443692.
Step 4: dGDP => dGTP. ATP + dGDP <=> ADP + dGTP (R01857, EC 2.7.4.6). Catalysed by nucleoside-diphosphate kinase: 124445866, 124437122, 124446675, 124447386, 124450892, 124451598, 124451599; adenylate/nucleoside-diphosphate kinase: 124442482.
Step 5: New starting compound: CDP => dCDP. dCDP + Thioredoxin disulfide + H2O <=> Thioredoxin + CDP (R02024, EC 1.17.4.1). Catalysed by ribonucleoside-diphosphate reductase subunit M1: 124445975; ribonucleoside-diphosphate reductase subunit M2: 124440785, 124443692.
Step 6: dCDP <=> dCTP. ATP + dCDP <=> ADP + dCTP (R02326, EC 2.7.4.6). Catalysed by nucleoside-diphosphate kinase: 124445866, 124437122, 124446675, 124447386, 124450892, 124451598, 124451599; adenylate/nucleoside-diphosphate kinase: 124442482.
Step 7: New starting compound: UDP => dUDP. Reaction R02018 (124445975, 124440785, 124443692), as in step 1 of reaction sequence 2.
Step 8: dUDP <=> dUTP. Reaction R02331 (124445866, 124437122, 124446675, 124447386, 124450892, 124451598, 124451599, 124442482), as in step 2 of reaction sequence 2.

[Reaction sequence 4]
Step 1: L-Glutamine => Carbamoyl phosphate. 2 ATP + L-Glutamine + HCO3- + H2O <=> 2 ADP + Orthophosphate + L-Glutamate + Carbamoyl phosphate (R00575, EC 6.3.5.5). Catalysed by carbamoyl-phosphate synthase / aspartate carbamoyltransferase / dihydroorotase: 124450795.
Step 2: Carbamoyl phosphate => N-Carbamoyl-L-aspartate. Carbamoyl phosphate + L-Aspartate <=> Orthophosphate + N-Carbamoyl-L-aspartate (R01397, EC 2.1.3.2). Catalysed by carbamoyl-phosphate synthase / aspartate carbamoyltransferase / dihydroorotase: 124450795.
Step 3: N-Carbamoyl-L-aspartate <=> (S)-Dihydroorotate. (S)-Dihydroorotate + H2O <=> N-Carbamoyl-L-aspartate (R01993, EC 3.5.2.3). Catalysed by carbamoyl-phosphate synthase / aspartate carbamoyltransferase / dihydroorotase: 124450795.
Step 4: (S)-Dihydroorotate <=> Orotate. (S)-Dihydroorotate + Quinone <=> Orotate + Hydroquinone (R01868, EC 1.3.5.2). Catalysed by dihydroorotate dehydrogenase: 124459046.
Step 5: Orotate + 5-Phospho-alpha-D-ribose 1-diphosphate <=> Orotidine 5'-phosphate. Orotidine 5'-phosphate + Diphosphate <=> Orotate + 5-Phospho-alpha-D-ribose 1-diphosphate (R01870, EC 2.4.2.10). Catalysed by uridine monophosphate synthetase: 124435391.
Step 6: Orotidine 5'-phosphate => UMP. Orotidine 5'-phosphate <=> UMP + CO2 (R00965, EC 4.1.1.23). Catalysed by uridine monophosphate synthetase: 124435391.

[Reaction sequence 5 (genes listed for only part of it)]
Step 1: UMP <=> UDP. ATP + UMP <=> ADP + UDP (R00158, EC 2.7.4.14). Catalysed by UMP-CMP kinase: 124440263; UMP-CMP kinase 2, mitochondrial: 124440874.
Step 2: UDP <=> UTP. ATP + UDP <=> ADP + UTP (R00156, EC 2.7.4.6). Catalysed by nucleoside-diphosphate kinase: 124445866, 124437122, 124446675, 124447386, 124450892, 124451598, 124451599; adenylate/nucleoside-diphosphate kinase: 124442482.
Step 3: UTP => CTP. Reaction R00571 or R00573. No gene is listed for this step.
Step 4: CTP <=> CDP. ATP + CDP <=> ADP + CTP (R00570, EC 2.7.4.6). Catalysed by nucleoside-diphosphate kinase: 124445866, 124437122, 124446675, 124447386, 124450892, 124451598, 124451599; adenylate/nucleoside-diphosphate kinase: 124442482.

[Further reactions]
UMP => Uridine. UMP + H2O <=> Uridine + Orthophosphate (R00963, EC 3.1.3.5). Catalysed by 5'-nucleotidase: 124436868, 124443983; 5'-nucleotidase: 124441799.
Uridine => UMP. ATP + Uridine <=> ADP + UMP (R00964, EC 2.7.1.48). Catalysed by uridine kinase: 124450318.
Uracil <=> Pseudouridine 5'-phosphate. Uracil + D-Ribose 5-phosphate <=> Pseudouridine 5'-phosphate + H2O (R01055, EC 4.2.1.70). Catalysed by pseudouridylate synthase / pseudouridine kinase: 124459631.
Uridine => UMP. UTP + Uridine <=> UDP + UMP (R00967). Catalysed by uridine kinase: 124450318.
Uridine => UMP. GTP + Uridine <=> GDP + UMP (R00968, EC 2.7.1.48). Catalysed by uridine kinase: 124450318.
Uridine => UMP. ITP + Uridine <=> IDP + UMP (R00970). Catalysed by uridine kinase: 124450318.
Uridine <=> Uracil. Uridine + Orthophosphate <=> Uracil + alpha-D-Ribose 1-phosphate (R01876, EC 2.4.2.3). Catalysed by uridine phosphorylase: 124440677.
Uridine => UMP. dGTP + Uridine <=> dGDP + UMP (R01880). Catalysed by uridine kinase: 124450318.
Uridine => UMP. dTTP + Uridine <=> dTDP + UMP (R02097). Catalysed by uridine kinase: 124450318.
Uridine => UMP. dCTP + Uridine <=> dCDP + UMP (R02327). Catalysed by uridine kinase: 124450318.
Uridine => UMP. dUTP + Uridine <=> dUDP + UMP (R02332). Catalysed by uridine kinase: 124450318.
UDP => UMP. UDP + H2O <=> UMP + Orthophosphate (R00155, EC 3.6.1.5, 3.6.1.6). Catalysed by apyrase: 124444543; ectonucleoside triphosphate diphosphohydrolase 5/6: 124452774; soluble calcium-activated nucleotidase 1: 124448475; ectonucleoside triphosphate diphosphohydrolase 4: 124444705.
dUMP => dUDP. ATP + dUMP <=> ADP + dUDP (R02098, EC 2.7.4.9). Catalysed by dTMP kinase: 124446630.
dUMP => Deoxyuridine. dUMP + H2O <=> Deoxyuridine + Orthophosphate (R02102, EC 3.1.3.5, 3.1.3.89). Catalysed by 5'-nucleotidase: 124436868, 124443983; 5'-deoxynucleotidase: 124452321; 5'-nucleotidase: 124441799.
Deoxyuridine => dUMP. ATP + Deoxyuridine <=> ADP + dUMP (R02099, EC 2.7.1.21). Catalysed by thymidine kinase: 124436964, 124447838.
Deoxyuridine <=> Uracil. Deoxyuridine + Orthophosphate <=> Uracil + 2-Deoxy-D-ribose 1-phosphate (R02484, EC 2.4.2.3, 2.4.2.4). Catalysed by uridine phosphorylase: 124440677; thymidine phosphorylase: 124438954.
dTMP => Thymidine. dTMP + H2O <=> Thymidine + Orthophosphate (R01569, EC 3.1.3.5, 3.1.3.89). Catalysed by 5'-nucleotidase: 124436868, 124443983; 5'-deoxynucleotidase: 124452321; 5'-nucleotidase: 124441799.
Thymidine => dTMP. ATP + Thymidine <=> ADP + dTMP (R01567, EC 2.7.1.21). Catalysed by thymidine kinase: 124436964, 124447838.
Thymidine <=> Thymine + 2-Deoxy-D-ribose 1-phosphate. Thymidine + Orthophosphate <=> Thymine + 2-Deoxy-D-ribose 1-phosphate (R01570, EC 2.4.2.4). Catalysed by thymidine phosphorylase: 124438954.
dTDP => dTMP. dTDP + H2O <=> dTMP + Orthophosphate (R02092, EC 3.6.1.5). Catalysed by apyrase: 124444543.
dTTP => dTDP. dTTP + H2O <=> dTDP + Orthophosphate (R02095, EC 3.6.1.5). Catalysed by apyrase: 124444543.
dTTP => dTMP. dTTP + H2O <=> dTMP + Diphosphate (R11323, EC 3.6.1.9). Catalysed by ectonucleotide pyrophosphatase/phosphodiesterase family member 1/3: 124439606.
UTP => UDP. UTP + H2O <=> UDP + Orthophosphate (R00159, EC 3.6.1.5). Catalysed by apyrase: 124444543.
UTP => UMP. UTP + H2O <=> UMP + Diphosphate (R00662, EC 3.6.1.9). Catalysed by ectonucleotide pyrophosphatase/phosphodiesterase family member 1/3: 124439606.
CTP => CMP. CTP + H2O <=> CMP + Diphosphate (R00515, EC 3.6.1.9). Catalysed by ectonucleotide pyrophosphatase/phosphodiesterase family member 1/3: 124439606.
Cytidine => CMP. ATP + Cytidine <=> ADP + CMP (R00513, EC 2.7.1.48). Catalysed by uridine kinase: 124450318.
CMP => Cytidine. CMP + H2O <=> Cytidine + Orthophosphate (R00511, EC 3.1.3.5, 3.1.3.91). Catalysed by 5'-nucleotidase: 124436868, 124443983; 5'-nucleotidase: 124441799; 7-methylguanosine nucleotidase: 124453148.
Cytidine => CMP. UTP + Cytidine <=> UDP + CMP (R00516). Catalysed by uridine kinase: 124450318.
CMP <=> CDP. ATP + CMP <=> ADP + CDP (R00512, EC 2.7.4.14). Catalysed by UMP-CMP kinase: 124440263; UMP-CMP kinase 2, mitochondrial: 124440874.
CDP => CMP. CDP + H2O <=> CMP + Orthophosphate (R00514, EC 3.6.1.5). Catalysed by apyrase: 124444543.
dCMP => dUMP. dCMP + H2O <=> dUMP + Ammonia (R01663, EC 3.5.4.12). Catalysed by dCMP deaminase: 124445655.
dCMP => Deoxycytidine. dCMP + H2O <=> Deoxycytidine + Orthophosphate (R01664, EC 3.1.3.5, 3.1.3.89). Catalysed by 5'-nucleotidase: 124436868, 124443983; 5'-deoxynucleotidase: 124452321; 5'-nucleotidase: 124441799.
dCMP <=> dCDP. ATP + dCMP <=> ADP + dCDP (R01665, EC 2.7.4.14). Catalysed by UMP-CMP kinase: 124440263; UMP-CMP kinase 2, mitochondrial: 124440874.
2'-Deoxy-5-hydroxymethylcytidine-5'-diphosphate => 2'-Deoxy-5-hydroxymethylcytidine-5'-triphosphate. 2'-Deoxy-5-hydroxymethylcytidine-5'-diphosphate + ATP <=> 2'-Deoxy-5-hydroxymethylcytidine-5'-triphosphate + ADP (R00139, EC 2.7.4.6). Catalysed by nucleoside-diphosphate kinase: 124445866, 124437122, 124446675, 124447386, 124450892, 124451598, 124451599.
Deoxycytidine => Deoxyuridine. Deoxycytidine + H2O <=> Deoxyuridine + Ammonia (R02485, EC 3.5.4.5). Catalysed by cytidine deaminase: 124446998.
Cytidine => CMP. GTP + Cytidine <=> GDP + CMP (R00517, EC 2.7.1.48). Catalysed by uridine kinase: 124450318.
Cytidine => CMP. dATP + Cytidine <=> dADP + CMP (R01548). Catalysed by uridine kinase: 124450318.
Cytidine => Uridine. Cytidine + H2O <=> Uridine + Ammonia (R01878, EC 3.5.4.5). Catalysed by cytidine deaminase: 124446998.
Cytidine => CMP. dGTP + Cytidine <=> dGDP + CMP (R02091). Catalysed by uridine kinase: 124450318.
Cytidine => CMP. dCTP + Cytidine <=> dCDP + CMP (R02371). Catalysed by uridine kinase: 124450318.
Cytidine => CMP. dUTP + Cytidine <=> dUDP + CMP (R02372). Catalysed by uridine kinase: 124450318.
CTP => CDP. CTP + H2O <=> CDP + Orthophosphate (R00569, EC 3.6.1.5). Catalysed by apyrase: 124444543.
Pseudouridine => Pseudouridine 5'-phosphate. ATP + Pseudouridine <=> ADP + Pseudouridine 5'-phosphate (R03315, EC 2.7.1.83). Catalysed by pseudouridylate synthase / pseudouridine kinase: 124459631.

[Compounds on the reference map, across all species]
UDP; DNA; RNA; CMP; CTP; L-Glutamine; UTP; Urea; beta-Alanine; UMP; Uracil; CDP; 5-Phospho-alpha-D-ribose 1-diphosphate; Carbamoyl phosphate; Thymine; Thymidine; 3-Oxopropanoate; dCMP; Orotate; Uridine; (S)-Dihydroorotate; dTDP; dTMP; dUMP; Cytosine; Malonate; 5,6-Dihydrouracil; N-Carbamoyl-L-aspartate; dCTP; dTTP; dUTP; Cytidine; Deoxyuridine; 2-Deoxy-D-ribose 1-phosphate; dCDP; Barbiturate; Deoxycytidine; 3',5'-Cyclic CMP; 3-Hydroxypropanoate; Orotidine 5'-phosphate; Pseudouridine 5'-phosphate; (R)-3-Amino-2-methylpropanoate; dUDP; 3'-UMP; Carbamate; Pseudouridine; Methylmalonate; 2',3'-Cyclic CMP; 2',3'-Cyclic UMP; 5-Methylcytosine; 3-Ureidopropionate; 5-Hydroxymethyldeoxycytidylate; 5-Methylbarbiturate; 3'-CMP; P1,P4-Bis(5'-uridyl) tetraphosphate; 2'-Deoxy-5-hydroxymethylcytidine-5'-diphosphate; 2'-Deoxy-5-hydroxymethylcytidine-5'-triphosphate; 3-Oxo-3-ureidopropanoate; (Z)-3-Ureidoacrylate peracid; (Z)-3-Peroxyaminoacrylate; Aminoacrylate; Ureidoacrylate; 3-Oxo-3-ureidoisobutyrate; (R)-5,6-Dihydrothymine; (R)-3-Ureidoisobutyrate; 3',5'-Cyclic UMP

Name of this pathway: Pyrimidine metabolism - Xenia sp. Carnegie-2017 (soft corals)
KEGG pathway xen00240
Class: Metabolism > Nucleotide metabolism

[Modules complete in this genome]
Pyrimidine degradation, uracil => beta-alanine, thymine => 3-aminoisobutanoate (M00046)
Deoxyribonucleotide biosynthesis, ADP/GDP/CDP/UDP => dATP/dGTP/dCTP/dUTP (M00053)
Pyrimidine deoxyribonucleotide biosynthesis, UDP => dTTP (M00938)

[Related pathways]
Pentose phosphate pathway; Arginine biosynthesis; Alanine, aspartate and glutamate metabolism; Valine, leucine and isoleucine degradation; beta-Alanine metabolism
